Pathway: Pyruvate metabolism - Klebsiella oxytoca KONIH1
KEGG pathway kok00620
Organism: Klebsiella oxytoca KONIH1 (Prokaryotes > Bacteria > Enterobacteria > Klebsiella)
Derived from the reference map by orthology, which does not show that the pathway is active here.
Class: Metabolism > Carbohydrate metabolism

## Pyruvate oxidation, pyruvate => acetyl-CoA (module M00307, complete in this genome)
(1) Pyruvate + Thiamin diphosphate => 2-(alpha-Hydroxyethyl)thiamine diphosphate. Pyruvate + Thiamin diphosphate <=> 2-(alpha-Hydroxyethyl)thiamine diphosphate + CO2 (R00014, EC 1.2.4.1). Catalysed by pyruvate dehydrogenase E1 component: aceE (KONIH1_04780).
(2) 2-(alpha-Hydroxyethyl)thiamine diphosphate + Enzyme N6-(lipoyl)lysine <=> [Dihydrolipoyllysine-residue acetyltransferase] S-acetyldihydrolipoyllysine + Thiamin diphosphate (R03270, EC 1.2.4.1). Catalysed by pyruvate dehydrogenase E1 component: aceE.
(3) [Dihydrolipoyllysine-residue acetyltransferase] S-acetyldihydrolipoyllysine <=> Acetyl-CoA + Enzyme N6-(dihydrolipoyl)lysine. Acetyl-CoA + Enzyme N6-(dihydrolipoyl)lysine <=> CoA + [Dihydrolipoyllysine-residue acetyltransferase] S-acetyldihydrolipoyllysine (R02569, EC 2.3.1.12). Catalysed by pyruvate dehydrogenase E2 component (dihydrolipoyllysine-residue acetyltransferase): aceF (KONIH1_04785), KONIH1_14545.
- Alternative to steps 1-3: Pyruvate => Acetyl-CoA. Pyruvate + CoA + NAD+ <=> Acetyl-CoA + CO2 + NADH + H+ (R00209, EC 1.2.1.104). Catalysed by pyruvate dehydrogenase E1 component: aceE; dihydrolipoyl dehydrogenase: KONIH1_04790, KONIH1_14540; pyruvate dehydrogenase E2 component (dihydrolipoyllysine-residue acetyltransferase): aceF, KONIH1_14545. Alternatively: 2 Reduced ferredoxin + Acetyl-CoA + CO2 + 2 H+ <=> 2 Oxidized ferredoxin + Pyruvate + CoA (R01196, EC 1.2.7.1). Catalysed by pyruvate-ferredoxin/flavodoxin oxidoreductase: KONIH1_19240, KONIH1_13165. Alternatively: Pyruvate + CoA + Oxidized flavodoxin <=> Acetyl-CoA + CO2 + Reduced flavodoxin (R10866, EC 1.2.8.1). Catalysed by pyruvate-ferredoxin/flavodoxin oxidoreductase: KONIH1_19240, KONIH1_13165.
(4) Enzyme N6-(dihydrolipoyl)lysine <=> Enzyme N6-(lipoyl)lysine. Enzyme N6-(dihydrolipoyl)lysine + NAD+ <=> Enzyme N6-(lipoyl)lysine + NADH + H+ (R07618, EC 1.8.1.4). Catalysed by dihydrolipoyl dehydrogenase: KONIH1_04790, KONIH1_14540.

## Phosphate acetyltransferase-acetate kinase pathway, acetyl-CoA => acetate (module M00579, complete in this genome)
(1) Acetyl-CoA <=> Acetyl phosphate. Acetyl-CoA + Orthophosphate <=> CoA + Acetyl phosphate (R00230, EC 2.3.1.8). Catalysed by phosphotransacetylase: KONIH1_21240; phosphate acetyltransferase: KONIH1_20650; putative phosphotransacetylase: KONIH1_03475.
(2) Acetyl phosphate <=> Acetate. ATP + Acetate <=> ADP + Acetyl phosphate (R00315, EC 2.7.2.1). Catalysed by acetate kinase: KONIH1_20645.

## CAM (Crassulacean acid metabolism), dark (module M00168, complete in this genome)
(1) Phosphoenolpyruvate + CO2 => Oxaloacetate. Orthophosphate + Oxaloacetate <=> H2O + Phosphoenolpyruvate + CO2 (R00345, EC 4.1.1.31). Catalysed by phosphoenolpyruvate carboxylase: KONIH1_00770.
(2) Oxaloacetate <=> (S)-Malate. (S)-Malate + NAD+ <=> Oxaloacetate + NADH + H+ (R00342, EC 1.1.1.37). Catalysed by malate dehydrogenase: KONIH1_26500.

## Further reactions
- (S)-Malate <=> Pyruvate + CO2. (S)-Malate + NADP+ <=> Pyruvate + CO2 + NADPH + H+ (R00216, EC 1.1.1.40). Catalysed by malate dehydrogenase (oxaloacetate-decarboxylating)(NADP+): KONIH1_21265.
- Pyruvate <=> Phosphoenolpyruvate. ATP + Pyruvate + H2O <=> AMP + Phosphoenolpyruvate + Orthophosphate (R00199, EC 2.7.9.2). Catalysed by pyruvate, water dikinase: KONIH1_16890.
- Phosphoenolpyruvate => Pyruvate. ATP + Pyruvate <=> ADP + Phosphoenolpyruvate (R00200, EC 2.7.1.40). Catalysed by pyruvate kinase: KONIH1_18150, KONIH1_16785.
- Acetyl phosphate => Acetate. Acetyl phosphate + H2O <=> Acetate + Orthophosphate (R00317, EC 3.6.1.7). Catalysed by acylphosphatase: KONIH1_10385.
- Acetyl-CoA + Formate <=> Pyruvate. Acetyl-CoA + Formate <=> CoA + Pyruvate (R00212, EC 2.3.1.54). Catalysed by formate C-acetyltransferase: KONIH1_10045.
- Acetate <=> Acetyl adenylate. ATP + Acetate <=> Diphosphate + Acetyl adenylate (R00316, EC 6.2.1.1). Catalysed by acetyl-CoA synthetase: KONIH1_02075.
- Acetyl adenylate <=> Acetyl-CoA. Acetyl adenylate + CoA <=> AMP + Acetyl-CoA (R00236, EC 6.2.1.1). Catalysed by acetyl-CoA synthetase: KONIH1_02075.
- Acetyl-CoA => Acetoacetyl-CoA. 2 Acetyl-CoA <=> CoA + Acetoacetyl-CoA (R00238, EC 2.3.1.9). Catalysed by acetyl-CoA C-acetyltransferase: KONIH1_24460, KONIH1_24240.
- Acetyl-CoA => (R)-2-Hydroxybutane-1,2,4-tricarboxylate. Acetyl-CoA + H2O + 2-Oxoglutarate <=> (R)-2-Hydroxybutane-1,2,4-tricarboxylate + CoA (R00271, EC 2.3.3.14). Catalysed by homocitrate synthase NifV: KONIH1_19295.
- Acetyl-CoA => (S)-Malate. (S)-Malate + CoA <=> Acetyl-CoA + H2O + Glyoxylate (R00472, EC 2.3.3.9). Catalysed by malate synthase: KONIH1_01580.
- (S)-Malate <=> Pyruvate. (S)-Malate + NAD+ <=> Pyruvate + CO2 + NADH + H+ (R00214, EC 1.1.1.38). Catalysed by malate dehydrogenase (oxaloacetate-decarboxylating): KONIH1_18165, KONIH1_14205.
- Pyruvate => Acetate. Pyruvate + Ubiquinone + H2O <=> Acetate + Ubiquinol + CO2 (R03145, EC 1.2.5.1). Catalysed by pyruvate dehydrogenase (quinone): KONIH1_09880.
- Acetyl-CoA => Malonyl-CoA. ATP + Acetyl-CoA + HCO3- <=> ADP + Orthophosphate + Malonyl-CoA (R00742, EC 6.4.1.2). Catalysed by acetyl-CoA carboxylase, biotin carboxylase subunit: KONIH1_26610; acetyl-CoA carboxylase carboxyl transferase subunit alpha: KONIH1_05255; acetyl-CoA carboxylase carboxyl transferase subunit beta: KONIH1_20780; acetyl-CoA carboxylase biotin carboxyl carrier protein: KONIH1_26605.
- Acetyl-CoA <=> Acetate. Acetyl-CoA + Propanoate <=> Acetate + Propanoyl-CoA (R00928, EC 2.8.3.1). Catalysed by propionate CoA-transferase: KONIH1_24450.
- Acetyl-CoA => alpha-Isopropylmalate. alpha-Isopropylmalate + CoA <=> Acetyl-CoA + 3-Methyl-2-oxobutanoic acid + H2O (R01213, EC 2.3.3.13). Catalysed by 2-isopropylmalate synthase: KONIH1_04590, KONIH1_22785.
- Pyruvate <=> (R)-Lactate. (R)-Lactate + Quinone <=> Pyruvate + Hydroquinone (R11591, EC 1.1.5.12). Catalysed by D-lactate dehydrogenase (quinone): KONIH1_19915.
- (R)-Lactate <=> Pyruvate. (R)-Lactate + NAD+ <=> Pyruvate + NADH + H+ (R00704, EC 1.1.1.28). Catalysed by D-lactate dehydrogenase (quinone): KONIH1_19915; D-lactate dehydrogenase: KONIH1_13245.
- Oxaloacetate <=> Phosphoenolpyruvate. ATP + Oxaloacetate <=> ADP + Phosphoenolpyruvate + CO2 (R00341, EC 4.1.1.49). Catalysed by phosphoenolpyruvate carboxykinase (ATP): KONIH1_17410, KONIH1_27190.
- Phosphoenolpyruvate => Pyruvate. Nucleoside triphosphate + Pyruvate <=> NDP + Phosphoenolpyruvate (R02320, EC 2.7.1.40). Catalysed by pyruvate kinase: KONIH1_18150, KONIH1_16785.
- Oxaloacetate => Pyruvate. Oxaloacetate + 2 Sodium cation <=> Pyruvate + CO2 + 2 Sodium cation (R12212, EC 7.2.4.2). Catalysed by oxaloacetate decarboxylase (Na+ extruding) subunit alpha: KONIH1_04345, KONIH1_26465; oxaloacetate decarboxylase (Na+ extruding) subunit gamma: KONIH1_26470, KONIH1_04350; carboxybiotin decarboxylase: KONIH1_04340, KONIH1_26460.
- (S)-Malate <=> Fumarate. (S)-Malate <=> Fumarate + H2O (R01082, EC 4.2.1.2). Catalysed by fumarate hydratase D: KONIH1_16780; fumarate hydratase, class I: KONIH1_15940, KONIH1_15780, KONIH1_08615; fumarate hydratase, class II: fumC (KONIH1_15935).
- Fumarate => Succinate. Quinone + Succinate <=> Hydroquinone + Fumarate (R02164, EC 1.3.5.1). Catalysed by succinate dehydrogenase flavoprotein subunit: KONIH1_02400; succinate dehydrogenase iron-sulfur subunit: KONIH1_02395; succinate dehydrogenase subunit C: KONIH1_02390; succinate dehydrogenase subunit D: KONIH1_02385.
- (S)-Malate <=> Oxaloacetate. (S)-Malate + FAD <=> Oxaloacetate + FADH2 (R01257, EC 1.1.5.4). Catalysed by malate dehydrogenase (quinone): KONIH1_20280, KONIH1_15735.
- (S)-Lactate => Pyruvate. (S)-Lactate + 2 Ferricytochrome c <=> Pyruvate + 2 Ferrocytochrome c + 2 H+ (R00196, EC 1.1.2.3). Catalysed by L-lactate dehydrogenase (cytochrome): lldD (KONIH1_28325).
- (S)-Lactate <=> Pyruvate. (S)-Lactate + NAD+ <=> Pyruvate + NADH + H+ (R00703, EC 1.1.1.27). Catalysed by L-lactate dehydrogenase: ldh (KONIH1_15320).
- Ethanol <=> Acetaldehyde. Ethanol + NADP+ <=> Acetaldehyde + NADPH + H+ (R00746, EC 1.1.1.2). Catalysed by alcohol/geraniol dehydrogenase (NADP+): KONIH1_03075; alcohol dehydrogenase (NADP+): KONIH1_28790.
- Acetaldehyde <=> Acetyl-CoA. Acetaldehyde + CoA + NAD+ <=> Acetyl-CoA + NADH + H+ (R00228, EC 1.2.1.10). Catalysed by acetaldehyde dehydrogenase (acetylating): KONIH1_03505; aldehyde dehydrogenase: KONIH1_21225; acetaldehyde dehydrogenase / alcohol dehydrogenase: KONIH1_17065; acetaldehyde dehydrogenase: KONIH1_16710.
- Acetaldehyde <=> Acetate. Acetaldehyde + NADP+ + H2O <=> Acetate + NADPH + H+ (R00711, EC 1.2.1.-). Catalysed by aldehyde dehydrogenase: KONIH1_22665.
- Ethanol <=> Acetaldehyde. Ethanol + NAD+ <=> Acetaldehyde + NADH + H+ (R00754, EC 1.1.1.1). Catalysed by alcohol dehydrogenase: KONIH1_00350; S-(hydroxymethyl)glutathione dehydrogenase / alcohol dehydrogenase: KONIH1_32280, KONIH1_13660, KONIH1_31560, KONIH1_25315; alcohol dehydrogenase: KONIH1_21215; acetaldehyde dehydrogenase / alcohol dehydrogenase: KONIH1_17065; alcohol dehydrogenase, propanol-preferring: adhP (KONIH1_14155).
- (R)-S-Lactoylglutathione => (R)-Lactate. (R)-S-Lactoylglutathione + H2O <=> Glutathione + (R)-Lactate (R01736, EC 3.1.2.6). Catalysed by hydroxyacylglutathione hydrolase: KONIH1_05410, KONIH1_10165.
- (R)-Lactaldehyde <=> Methylglyoxal. (R)-Lactaldehyde + NAD+ <=> Methylglyoxal + NADH + H+ (R02527, EC 1.1.1.79). Catalysed by glyoxylate/hydroxypyruvate reductase: KONIH1_22570, ghrA (KONIH1_11115).
- Methylglyoxal => Pyruvate. Methylglyoxal + NAD+ + H2O <=> Pyruvate + NADH + H+ (R00203, EC 1.2.1.22). Catalysed by lactaldehyde dehydrogenase / glycolaldehyde dehydrogenase: KONIH1_13605.
- (S)-Lactaldehyde => (S)-Lactate. (S)-Lactaldehyde + NAD+ + H2O <=> (S)-Lactate + NADH + H+ (R01446, EC 1.2.1.22). Catalysed by lactaldehyde dehydrogenase / glycolaldehyde dehydrogenase: KONIH1_13605.
- (R)-S-Lactoylglutathione <=> Methylglyoxal. (R)-S-Lactoylglutathione <=> Glutathione + Methylglyoxal (R02530, EC 4.4.1.5). Catalysed by lactoylglutathione lyase: KONIH1_24440, KONIH1_16145, KONIH1_16325.

## Other genes on the map
- KONIH1_28090: bifunctional glyoxylate/hydroxypyruvate reductase B [K00090; EC 1.1.1.79, 1.1.1.81, 1.1.1.215]

## Modules complete in this genome
- Phosphate acetyltransferase-acetate kinase pathway, acetyl-CoA => acetate (M00579)
- CAM (Crassulacean acid metabolism), dark (M00168)
- Pyruvate oxidation, pyruvate => acetyl-CoA (M00307)
